Phosphatidylcholine biosynthesis in Tritrichomonas foetus

Class: Phospholipid metabolism. Proteins placed by automatic annotation (unreviewed entries).

Other members. Genes: TRFO_40157 (A0A1J4J8L3), TRFO_04841 (A0A1J4KBE7), PLMT (TRFO_21515, A0A1J4KIQ1)
